Naphthalene degradation - Cytobacillus pseudoceanisediminis
KEGG pathway cpss00626
Organism: Cytobacillus pseudoceanisediminis (Prokaryotes > Bacteria > Bacilli > Cytobacillus)
The steps and any description are KEGG's general ones. This genome's genes are matched to them by orthology.
Only part of this genome's gene assignments is listed here.
Class: Metabolism > Xenobiotics biodegradation and metabolism

## Reactions
  1-Hydroxymethylnaphthalene => 1-Naphthaldehyde. 1-Hydroxymethylnaphthalene + NAD+ <=> 1-Naphthaldehyde + NADH + H+ (R06917, EC 1.1.1.1). Catalysed by S-(hydroxymethyl)glutathione dehydrogenase / alcohol dehydrogenase: M5V91_16590.
  (2-Naphthyl)methanol => 2-Naphthaldehyde. (2-Naphthyl)methanol + NAD+ <=> 2-Naphthaldehyde + NADH + H+ (R06927, EC 1.1.1.1). Catalysed by S-(hydroxymethyl)glutathione dehydrogenase / alcohol dehydrogenase: M5V91_16590.
